Pathway: Glyoxylate and dicarboxylate metabolism - Aster yellows witches'-broom phytoplasma AYWB
KEGG pathway ayw00630
Organism: Aster yellows witches'-broom phytoplasma AYWB (Prokaryotes > Bacteria > Mycoplasmatota > Phytoplasma)
The steps and any description are KEGG's general ones. This genome's genes are matched to them by orthology.
Class: Metabolism > Carbohydrate metabolism

## Reactions
  Glycine => L-Serine. 5,10-Methylenetetrahydrofolate + Glycine + H2O <=> Tetrahydrofolate + L-Serine (R00945, EC 2.1.2.1). Catalysed by glycine hydroxymethyltransferase: glyA (AYWB_538).
  Glycine => Ammonia. Glycine + Tetrahydrofolate + NAD+ <=> 5,10-Methylenetetrahydrofolate + Ammonia + CO2 + NADH + H+ (R01221, EC 1.4.1.27). Catalysed by dihydrolipoyl dehydrogenase: lpd (AYWB_139).
